Organism: Gallibacterium salpingitidis. Proteins placed by automatic annotation (unreviewed entries).

Member: UDP-N-acetylglucosamine diphosphorylase (EC 2.7.7.23); glucosamine-1-phosphate N-acetyltransferase (EC 2.3.1.157). Genes: glmU (QS62_04665, A0A1A7NXM3)
  N-acetyl-alpha-D-glucosamine 1-phosphate + UTP + H(+) = UDP-N-acetyl-alpha-D-glucosamine + diphosphate [RHEA:13509]
  alpha-D-glucosamine 1-phosphate + acetyl-CoA = N-acetyl-alpha-D-glucosamine 1-phosphate + CoA + H(+) [RHEA:13725]
Member: UDP-3-O-(3-hydroxymyristoyl)glucosamine N-acyltransferase (EC 2.3.1.191). Genes: lpxD (QS62_08360, A0A1A7NTP2)
  a UDP-3-O-[(3R)-3-hydroxyacyl]-alpha-D-glucosamine + a (3R)-hydroxyacyl-[ACP] = a UDP-2-N,3-O-bis[(3R)-3-hydroxyacyl]-alpha-D-glucosamine + holo-[ACP] + H(+) [RHEA:53836]
Member: lipid-A-disaccharide synthase (EC 2.4.1.182). Genes: lpxB (QS62_08375, A0A1A7PXP1)
  a lipid X + a UDP-2-N,3-O-bis[(3R)-3-hydroxyacyl]-alpha-D-glucosamine = a lipid A disaccharide + UDP + H(+) [RHEA:67828]

Pathway: LPS lipid A biosynthesis (bacterial outer membrane biogenesis) in Gallibacterium salpingitidis.
